A KEGG organism pathway
Organism: Chromobacterium vaccinii (Prokaryotes > Bacteria > Betaproteobacteria > Chromobacterium)
Genes are placed on KEGG's reference pathway by orthology. The organism may not use every step.
Only part of this genome's gene assignments is listed here.

## Reactions
- L-Glutamate => L-Glutamyl 5-phosphate. ATP + L-Glutamate <=> ADP + L-Glutamyl 5-phosphate (R00239, EC 2.7.2.11). Catalysed by glutamate 5-kinase: BKX93_16385.
- L-Glutamyl 5-phosphate => L-Glutamate 5-semialdehyde. L-Glutamate 5-semialdehyde + Orthophosphate + NADP+ <=> L-Glutamyl 5-phosphate + NADPH + H+ (R03313, EC 1.2.1.41). Catalysed by glutamate-5-semialdehyde dehydrogenase: BKX93_15940.

Name of this pathway: Carbapenem biosynthesis - Chromobacterium vaccinii
KEGG pathway cvc00332
Class: Metabolism > Biosynthesis of other secondary metabolites
